Organism: Eutrema salsugineum. PlantSEED functional roles with their genes and reactions; genes were assigned by protein similarity to curated Arabidopsis enzymes.

Inositol-1-phosphate synthase (EC 5.5.1.4)
  genes: Thhalv10000134m, Thhalv10025200m, Thhalv10015635m
  alpha-D-Glucose 6-phosphate => Inositol 3-phosphate
Inositol-1-monophosphatase (EC 3.1.3.25)
  genes: Thhalv10021317m
  H2O + Inositol 3-phosphate => Phosphate + L-Inositol
CDP-diacylglycerol--inositol 3-phosphatidyltransferase (EC 2.7.8.11)
  genes: Thhalv10026160m, Thhalv10019092m
  L-Inositol + CDPDIACYLGLYCEROL <=> CMP + H+ + L-1-phosphatidyl-inositols
Phosphatidylinositol 3-kinase (EC 2.7.1.137)
  genes: Thhalv10023282m
  ATP + L-1-phosphatidyl-inositols <=> ADP + H+ + CPD-177
Phosphatidylinositol 4-kinase alpha (EC 2.7.1.67)
  genes: Thhalv10011177m, Thhalv10012090m
  ATP + L-1-phosphatidyl-inositols <=> ADP + H+ + CPD-1108
Phosphatidylinositol 4-kinase beta (EC 2.7.1.67)
  genes: Thhalv10003553m
  ATP + L-1-phosphatidyl-inositols <=> ADP + H+ + CPD-1108
Phophatidylinositol-4-phosphate 5-kinase (EC 2.7.1.68)
  genes: Thhalv10001245m, Thhalv10018171m, Thhalv10006872m, Thhalv10023316m, Thhalv10020133m, Thhalv10020082m, Thhalv10016282m, Thhalv10009579m, Thhalv10005792m, Thhalv10007966m, Thhalv10028694m
  ATP + CPD-1108 <=> ADP + H+ + PHOSPHATIDYL-MYO-INOSITOL-45-BISPHOSPHA

PlantSEED subsystem: Phosphoinositides biosynthesis.
Class: Lipids
MetaCyc pathways covered: myo-inositol biosynthesis; 3-phosphoinositide biosynthesis